Peptidoglycan biosynthesis - Acinetobacter lanii
KEGG pathway alj00550
Organism: Acinetobacter lanii (Prokaryotes > Bacteria > other Gammaproteobacteria > Acinetobacter)
Projected from a reference pathway through KEGG orthologs, so not all of it need apply to this organism.
Class: Metabolism > Glycan biosynthesis and metabolism

Peptidoglycan is a macromolecule made of long aminosugar strands cross-linked by short peptides. It forms the cell wall in bacteria surrounding the cytoplasmic membrane. The glycan strands are typically comprised of repeating N-acetylglucosamine (GlcNAc) and N-acetylmuramic acid (MurNAc) disaccharides. Each MurNAc is linked to a peptide of three to five amino acid residues. Disaccharide subunits are first assembled on the cytoplasmic side of the bacterial membrane on a polyisoprenoid anchor (lipid I and II). Polymerization of disaccharide subunits by transglycosylases and cross-linking of glycan strands by transpeptidases occur on the other side of the membrane. Bacterial cell wall biosynthesis inhibitors form a major class of antibiotics.

Reactions
  UDP-N-acetyl-alpha-D-glucosamine => UDP-N-acetyl-3-(1-carboxyvinyl)-D-glucosamine. Phosphoenolpyruvate + UDP-N-acetyl-alpha-D-glucosamine <=> UDP-N-acetyl-3-(1-carboxyvinyl)-D-glucosamine + Orthophosphate (R00660, EC 2.5.1.7). Catalysed by UDP-N-acetylglucosamine 1-carboxyvinyltransferase: murA (G8D99_12125).
  UDP-N-acetyl-3-(1-carboxyvinyl)-D-glucosamine => UDP-N-acetylmuramate. UDP-N-acetylmuramate + NAD+ <=> UDP-N-acetyl-3-(1-carboxyvinyl)-D-glucosamine + NADH + H+ (R03191, EC 1.3.1.98). Catalysed by UDP-N-acetylmuramate dehydrogenase: murB (G8D99_09255).
  UDP-N-acetylmuramate => UDP-N-acetylmuramoyl-L-alanine. ATP + UDP-N-acetylmuramate + L-Alanine <=> ADP + Orthophosphate + UDP-N-acetylmuramoyl-L-alanine (R03193, EC 6.3.2.8). Catalysed by UDP-N-acetylmuramate--alanine ligase: murC (G8D99_00765).
  UDP-N-acetylmuramoyl-L-alanine => UDP-N-acetylmuramoyl-L-alanyl-D-glutamate. ATP + UDP-N-acetylmuramoyl-L-alanine + D-Glutamate <=> ADP + Orthophosphate + UDP-N-acetylmuramoyl-L-alanyl-D-glutamate (R02783, EC 6.3.2.9). Catalysed by UDP-N-acetylmuramoylalanine--D-glutamate ligase: G8D99_14360.
  UDP-N-acetylmuramoyl-L-alanyl-gamma-D-glutamyl-L-lysine + D-Alanyl-D-alanine => UDPMurNAc(oyl-L-Ala-D-gamma-Glu-L-Lys-D-Ala-D-Ala). ATP + UDP-N-acetylmuramoyl-L-alanyl-gamma-D-glutamyl-L-lysine + D-Alanyl-D-alanine <=> ADP + Orthophosphate + UDPMurNAc(oyl-L-Ala-D-gamma-Glu-L-Lys-D-Ala-D-Ala) (R04573, EC 6.3.2.10). Catalysed by UDP-N-acetylmuramoyl-tripeptide--D-alanyl-D-alanine ligase: G8D99_01300.
  UDPMurNAc(oyl-L-Ala-D-gamma-Glu-L-Lys-D-Ala-D-Ala) + di-trans,poly-cis-Undecaprenyl phosphate => MurAc(oyl-L-Ala-D-gamma-Glu-L-Lys-D-Ala-D-Ala)-diphospho-undecaprenol. UDPMurNAc(oyl-L-Ala-D-gamma-Glu-L-Lys-D-Ala-D-Ala) + di-trans,poly-cis-Undecaprenyl phosphate <=> UMP + MurAc(oyl-L-Ala-D-gamma-Glu-L-Lys-D-Ala-D-Ala)-diphospho-undecaprenol (R05629, EC 2.7.8.13). Catalysed by phospho-N-acetylmuramoyl-pentapeptide-transferase: G8D99_01305.
  MurAc(oyl-L-Ala-D-gamma-Glu-L-Lys-D-Ala-D-Ala)-diphospho-undecaprenol => Undecaprenyl-diphospho-N-acetylmuramoyl-(N-acetylglucosamine)-L-alanyl-gamma-D-glutamyl-L-lysyl-D-alanyl-D-alanine. MurAc(oyl-L-Ala-D-gamma-Glu-L-Lys-D-Ala-D-Ala)-diphospho-undecaprenol + UDP-N-acetyl-alpha-D-glucosamine <=> Undecaprenyl-diphospho-N-acetylmuramoyl-(N-acetylglucosamine)-L-alanyl-gamma-D-glutamyl-L-lysyl-D-alanyl-D-alanine + UDP (R05662, EC 2.4.1.227). Catalysed by UDP-N-acetylglucosamine--N-acetylmuramyl-(pentapeptide) pyrophosphoryl-undecaprenol N-acetylglucosamine transferase: murG (G8D99_00760).
  UDP-N-acetylmuramoyl-L-alanyl-D-glutamate => UDP-N-acetylmuramoyl-L-alanyl-gamma-D-glutamyl-meso-2,6-diaminopimelate. ATP + UDP-N-acetylmuramoyl-L-alanyl-D-glutamate + meso-2,6-Diaminoheptanedioate <=> ADP + Orthophosphate + UDP-N-acetylmuramoyl-L-alanyl-gamma-D-glutamyl-meso-2,6-diaminopimelate (R02788, EC 6.3.2.13). Catalysed by UDP-N-acetylmuramoyl-L-alanyl-D-glutamate--2,6-diaminopimelate ligase: G8D99_01295.
  UDP-N-acetylmuramoyl-L-alanyl-gamma-D-glutamyl-meso-2,6-diaminopimelate + D-Alanyl-D-alanine => UDP-N-acetylmuramoyl-L-alanyl-D-glutamyl-6-carboxy-L-lysyl-D-alanyl-D-alanine. ATP + UDP-N-acetylmuramoyl-L-alanyl-gamma-D-glutamyl-meso-2,6-diaminopimelate + D-Alanyl-D-alanine <=> ADP + Orthophosphate + UDP-N-acetylmuramoyl-L-alanyl-D-glutamyl-6-carboxy-L-lysyl-D-alanyl-D-alanine (R04617, EC 6.3.2.10). Catalysed by UDP-N-acetylmuramoyl-tripeptide--D-alanyl-D-alanine ligase: G8D99_01300.
  UDP-N-acetylmuramoyl-L-alanyl-D-glutamyl-6-carboxy-L-lysyl-D-alanyl-D-alanine + di-trans,poly-cis-Undecaprenyl phosphate => Undecaprenyl-diphospho-N-acetylmuramoyl-L-alanyl-D-glutamyl-meso-2,6-diaminopimeloyl-D-alanyl-D-alanine. UDP-N-acetylmuramoyl-L-alanyl-D-glutamyl-6-carboxy-L-lysyl-D-alanyl-D-alanine + di-trans,poly-cis-Undecaprenyl phosphate <=> UMP + Undecaprenyl-diphospho-N-acetylmuramoyl-L-alanyl-D-glutamyl-meso-2,6-diaminopimeloyl-D-alanyl-D-alanine (R05630, EC 2.7.8.13). Catalysed by phospho-N-acetylmuramoyl-pentapeptide-transferase: G8D99_01305.
  Undecaprenyl-diphospho-N-acetylmuramoyl-L-alanyl-D-glutamyl-meso-2,6-diaminopimeloyl-D-alanyl-D-alanine => Undecaprenyl-diphospho-N-acetylmuramoyl-(N-acetylglucosamine)-L-alanyl-D-glutamyl-meso-2,6-diaminopimeloyl-D-alanyl-D-alanine. Undecaprenyl-diphospho-N-acetylmuramoyl-L-alanyl-D-glutamyl-meso-2,6-diaminopimeloyl-D-alanyl-D-alanine + UDP-N-acetyl-alpha-D-glucosamine <=> Undecaprenyl-diphospho-N-acetylmuramoyl-(N-acetylglucosamine)-L-alanyl-D-glutamyl-meso-2,6-diaminopimeloyl-D-alanyl-D-alanine + UDP (R05032, EC 2.4.1.227). Catalysed by UDP-N-acetylglucosamine--N-acetylmuramyl-(pentapeptide) pyrophosphoryl-undecaprenol N-acetylglucosamine transferase: murG.
  UDP-N-acetyl-3-(1-carboxyvinyl)-D-glucosamine => UDP-N-acetylmuramate. UDP-N-acetylmuramate + NADP+ <=> UDP-N-acetyl-3-(1-carboxyvinyl)-D-glucosamine + NADPH + H+ (R03192, EC 1.3.1.98). Catalysed by UDP-N-acetylmuramate dehydrogenase: murB.
  D-Alanine <=> D-Alanyl-D-alanine. ATP + 2 D-Alanine <=> ADP + Orthophosphate + D-Alanyl-D-alanine (R01150, EC 6.3.2.4). Catalysed by D-alanine-D-alanine ligase: G8D99_00770.
  trans,trans-Farnesyl diphosphate => di-trans,poly-cis-Undecaprenyl diphosphate. trans,trans-Farnesyl diphosphate + 8 Isopentenyl diphosphate <=> di-trans,poly-cis-Undecaprenyl diphosphate + 8 Diphosphate (R06447, EC 2.5.1.31). Catalysed by undecaprenyl diphosphate synthase: uppS (G8D99_07065).
  di-trans,poly-cis-Undecaprenyl diphosphate => di-trans,poly-cis-Undecaprenyl phosphate. di-trans,poly-cis-Undecaprenyl diphosphate + H2O <=> di-trans,poly-cis-Undecaprenyl phosphate + Orthophosphate (R05627, EC 3.6.1.27). Catalysed by undecaprenyl-diphosphatase: G8D99_12050.

Other genes on the map
  mtgA (G8D99_11530): monofunctional biosynthetic peptidoglycan transglycosylase [K03814; EC 2.4.99.28]
  ponA (G8D99_01315): penicillin-binding protein PBP1a [K05366; EC 2.4.99.28, 3.4.16.4]
  mrcB (G8D99_10485): penicillin-binding protein 1B [K05365; EC 2.4.99.28, 3.4.16.4]
  ftsW (G8D99_14355): putative lipid II flippase FtsW [K03588; EC 2.4.99.28]
  rodA (G8D99_04820): rod shape-determining protein RodA [K05837; EC 2.4.99.28]
  mrdA (G8D99_10980): penicillin-binding protein 2 [K05515; EC 3.4.16.4]
  ftsI (G8D99_01290): penicillin-binding protein PBP3 [K03587; EC 3.4.16.4]
  dacC (G8D99_05020): D-alanyl-D-alanine carboxypeptidase PBP5/6 [K07258; EC 3.4.16.4]
  G8D99_10405: D-alanyl-D-alanine carboxypeptidase [K07258; EC 3.4.16.4]
